A KEGG organism pathway
Organism: Maridesulfovibrio hydrothermalis (Prokaryotes > Bacteria > Thermodesulfobacteriota > Maridesulfovibrio)
Projected from a reference pathway through KEGG orthologs, so not all of it need apply to this organism.
Only part of this genome's gene assignments is listed here.

[Reaction sequence 1]
(1) L-Aspartate => 4-Phospho-L-aspartate. ATP + L-Aspartate <=> ADP + 4-Phospho-L-aspartate (R00480, EC 2.7.2.4). Catalysed by aspartate kinase: lysC (DESAM_22259).
(2) 4-Phospho-L-aspartate => L-Aspartate 4-semialdehyde. L-Aspartate 4-semialdehyde + Orthophosphate + NADP+ <=> 4-Phospho-L-aspartate + NADPH + H+ (R02291, EC 1.2.1.11). Catalysed by aspartate-semialdehyde dehydrogenase: asd (DESAM_21936).
(3) L-Aspartate 4-semialdehyde <=> L-Homoserine. L-Homoserine + NAD+ <=> L-Aspartate 4-semialdehyde + NADH + H+ (R01773, EC 1.1.1.3). Catalysed by homoserine dehydrogenase: DESAM_22580. Alternatively: L-Homoserine + NADP+ <=> L-Aspartate 4-semialdehyde + NADPH + H+ (R01775, EC 1.1.1.3). Catalysed by homoserine dehydrogenase: DESAM_22580.
(4) L-Homoserine => O-Phospho-L-homoserine. ATP + L-Homoserine <=> ADP + O-Phospho-L-homoserine (R01771, EC 2.7.1.39). Catalysed by homoserine kinase type II: DESAM_20477.
(5) O-Phospho-L-homoserine => L-Threonine. O-Phospho-L-homoserine + H2O <=> L-Threonine + Orthophosphate (R01466, EC 4.2.3.1). Catalysed by threonine synthase: DESAM_22220.

[Reaction sequence 2]
(1) Glycine + Lipoylprotein <=> [Protein]-S8-aminomethyldihydrolipoyllysine + CO2 (R03425, EC 1.4.4.2). Catalysed by glycine cleavage system P protein (glycine dehydrogenase) subunit 1: gcvPA (DESAM_21580); glycine cleavage system P protein (glycine dehydrogenase) subunit 2: gcvPB (DESAM_21579).
(2) [Protein]-S8-aminomethyldihydrolipoyllysine + Tetrahydrofolate <=> Dihydrolipoylprotein + 5,10-Methylenetetrahydrofolate + Ammonia (R04125, EC 2.1.2.10). Catalysed by glycine cleavage system T protein (aminomethyltransferase): gcvT (DESAM_22325).
(3) Dihydrolipoylprotein => Lipoylprotein. Dihydrolipoylprotein + NAD+ <=> Lipoylprotein + NADH + H+ (R03815, EC 1.8.1.4). Catalysed by dihydrolipoyl dehydrogenase: DESAM_21578.
(4) From the substrate of step 2: Glycine + Tetrahydrofolate => Ammonia + 5,10-Methylenetetrahydrofolate. Glycine + Tetrahydrofolate + NAD+ <=> 5,10-Methylenetetrahydrofolate + Ammonia + CO2 + NADH + H+ (R01221, EC 1.4.1.27). Catalysed by glycine cleavage system P protein (glycine dehydrogenase) subunit 1: gcvPA; glycine cleavage system P protein (glycine dehydrogenase) subunit 2: gcvPB; dihydrolipoyl dehydrogenase: DESAM_21578; glycine cleavage system T protein (aminomethyltransferase): gcvT; glycine cleavage system H protein: yusH (DESAM_21581).

[Further reactions]
- Glycine <=> L-Serine. 5,10-Methylenetetrahydrofolate + Glycine + H2O <=> Tetrahydrofolate + L-Serine (R00945, EC 2.1.2.1). Catalysed by glycine hydroxymethyltransferase: glyA (DESAM_20245), glyA (DESAM_22644).
- L-Serine => Pyruvate. L-Serine <=> Pyruvate + Ammonia (R00220, EC 4.3.1.17). Catalysed by L-serine dehydratase: sdaA (DESAM_20121), sdaA (DESAM_22511).
- O-Phospho-L-serine => L-Serine. O-Phospho-L-serine + H2O <=> L-Serine + Orthophosphate (R00582, EC 3.1.3.3). Catalysed by phosphoserine phosphatase: DESAM_20608.
- L-Threonine <=> Glycine. L-Threonine <=> Glycine + Acetaldehyde (R00751, EC 4.1.2.48). Catalysed by threonine aldolase: ltaE (DESAM_23074).
- Glycine <=> L-2-Amino-3-oxobutanoic acid. Acetyl-CoA + Glycine <=> CoA + L-2-Amino-3-oxobutanoic acid (R00371, EC 2.3.1.29). Catalysed by glycine C-acetyltransferase: kbl (DESAM_23121).
- Glycine <=> L-Allothreonine. L-Allothreonine <=> Glycine + Acetaldehyde (R06171, EC 4.1.2.48). Catalysed by threonine aldolase: ltaE.
- L-Threonine => L-2-Amino-3-oxobutanoic acid. L-Threonine + NAD+ <=> L-2-Amino-3-oxobutanoic acid + NADH + H+ (R01465, EC 1.1.1.103). Catalysed by threonine 3-dehydrogenase: tdh (DESAM_23122).
- L-Serine => Phosphatidylserine. CDP-diacylglycerol + L-Serine <=> CMP + Phosphatidylserine (R01800, EC 2.7.8.8). Catalysed by CDP-diacylglycerol---serine O-phosphatidyltransferase: pssA (DESAM_21921).
- L-Serine => L-Tryptophan. L-Serine + Indoleglycerol phosphate <=> L-Tryptophan + D-Glyceraldehyde 3-phosphate + H2O (R02722, EC 4.2.1.20). Catalysed by tryptophan synthase alpha chain: trpA (DESAM_21559); tryptophan synthase beta chain: trpB (DESAM_21414), trpB (DESAM_21558).
- D-Glycerate <=> Hydroxypyruvate. D-Glycerate + NAD+ <=> Hydroxypyruvate + NADH + H+ (R01388, EC 1.1.1.29). Catalysed by glycerate dehydrogenase: DESAM_22725.
- D-Glycerate => 2-Phospho-D-glycerate. D-Glycerate + ATP <=> 2-Phospho-D-glycerate + ADP (R08572, EC 2.7.1.165). Catalysed by glycerate 2-kinase: Glyctk (DESAM_20689).
- 2-Phospho-D-glycerate <=> 3-Phospho-D-glycerate (R01518, EC 5.4.2.12). Catalysed by 2,3-bisphosphoglycerate-independent phosphoglycerate mutase: gpmI (DESAM_22332); 2,3-bisphosphoglycerate-independent phosphoglycerate mutase: apgM (DESAM_22581).

Name of this pathway: Glycine, serine and threonine metabolism - Maridesulfovibrio hydrothermalis
KEGG pathway dhy00260
Class: Metabolism > Amino acid metabolism

[Modules complete in this genome]
- Threonine biosynthesis, aspartate => homoserine => threonine (M00018)
- Glycine cleavage system (M00621)
